Tetrahydrofolate biosynthesis in Secundilactobacillus similis DSM 23365 = JCM 2765

Class: Cofactor biosynthesis. Proteins placed by automatic annotation (unreviewed entries).

Sub-pathway: 2-amino-4-hydroxy-6-hydroxymethyl-7,8-dihydropteridine diphosphate from 7,8-dihydroneopterin triphosphate
Step 3 of 4: dihydroneopterin aldolase (EC 4.1.2.25). Genes: FD14_GL001399 (A0A0R2FJN0)
  7,8-dihydroneopterin = 6-hydroxymethyl-7,8-dihydropterin + glycolaldehyde [RHEA:10540]
Step 4 of 4: 2-amino-4-hydroxy-6-hydroxymethyldihydropteridine diphosphokinase (EC 2.7.6.3). Genes: FD14_GL001398 (A0A0R2FQ10)
  6-hydroxymethyl-7,8-dihydropterin + ATP = (7,8-dihydropterin-6-yl)methyl diphosphate + AMP + H(+) [RHEA:11412]

Sub-pathway: 7,8-dihydrofolate from 2-amino-4-hydroxy-6-hydroxymethyl-7,8-dihydropteridine diphosphate and 4-aminobenzoate
Step 1 of 2: dihydropteroate synthase (EC 2.5.1.15). Genes: FD14_GL001394 (A0A0R2FDH6)
  (7,8-dihydropterin-6-yl)methyl diphosphate + 4-aminobenzoate = 7,8-dihydropteroate + diphosphate [RHEA:19949]

Not placed at a step:
Other members. Genes: FD14_GL001902 (A0A0R2EQK6)
